A KEGG organism pathway
Organism: Spodoptera litura (tobacco cutworm) (Eukaryotes > Animals > Insects > Lepidoptera)
Projected from a reference pathway through KEGG orthologs, so not all of it need apply to this organism.

[Reaction sequence 1]
1) Uracil <=> 5,6-Dihydrouracil. 5,6-Dihydrouracil + NADP+ <=> Uracil + NADPH + H+ (R00978, EC 1.3.1.2). Catalysed by dihydropyrimidine dehydrogenase (NADP+): su(r) (111359355).
2) 5,6-Dihydrouracil <=> 3-Ureidopropionate. 5,6-Dihydrouracil + H2O <=> 3-Ureidopropionate (R02269, EC 3.5.2.2). Catalysed by dihydropyrimidinase: CRMP (111364419).
3) 3-Ureidopropionate => beta-Alanine. 3-Ureidopropionate + H2O <=> beta-Alanine + CO2 + Ammonia (R00905, EC 3.5.1.6). Catalysed by beta-ureidopropionase: 111354951.
4) New starting compound: Thymine <=> (R)-5,6-Dihydrothymine. (R)-5,6-Dihydrothymine + NADP+ <=> Thymine + NADPH + H+ (R01415, EC 1.3.1.2). Catalysed by dihydropyrimidine dehydrogenase (NADP+): su(r).
5) (R)-5,6-Dihydrothymine <=> (R)-3-Ureidoisobutyrate. (R)-5,6-Dihydrothymine + H2O <=> (R)-3-Ureidoisobutyrate (R03055, EC 3.5.2.2). Catalysed by dihydropyrimidinase: CRMP.
6) (R)-3-Ureidoisobutyrate => (R)-3-Amino-2-methylpropanoate. (R)-3-Ureidoisobutyrate + H2O <=> (R)-3-Amino-2-methylpropanoate + CO2 + Ammonia (R04666, EC 3.5.1.6). Catalysed by beta-ureidopropionase: 111354951.

[Reaction sequence 2]
1) UDP => dUDP. dUDP + Thioredoxin disulfide + H2O <=> Thioredoxin + UDP (R02018, EC 1.17.4.1). Catalysed by ribonucleoside-diphosphate reductase subunit M1: RnrL (111348339); ribonucleoside-diphosphate reductase subunit M2: RnrS (111353230).
2) dUDP <=> dUTP. ATP + dUDP <=> ADP + dUTP (R02331, EC 2.7.4.6). Catalysed by nucleoside-diphosphate kinase: 111353187, nmdyn-D7 (111353188), 111353302, 111353981, awd (111362025); adenylate/nucleoside-diphosphate kinase: 111351889.
3) dUTP => dUMP. dUTP + H2O <=> dUMP + Diphosphate (R02100, EC 3.6.1.23). Catalysed by dUTP diphosphatase: dUTPase (111348708).
4) dUMP => dTMP. dUMP + 5,10-Methylenetetrahydrofolate <=> Dihydrofolate + dTMP (R02101, EC 2.1.1.45). Catalysed by thymidylate synthase: Tyms (111358434).
5) dTMP => dTDP. ATP + dTMP <=> ADP + dTDP (R02094, EC 2.7.4.9). Catalysed by dTMP kinase: 111359818.
6) dTDP <=> dTTP. ATP + dTDP <=> ADP + dTTP (R02093, EC 2.7.4.6). Catalysed by nucleoside-diphosphate kinase: 111353187, nmdyn-D7, 111353302, 111353981, awd; adenylate/nucleoside-diphosphate kinase: 111351889.

[Reaction sequence 3]
1) UMP <=> UDP. ATP + UMP <=> ADP + UDP (R00158, EC 2.7.4.14). Catalysed by UMP-CMP kinase: Dak1 (111348654).
2) UDP <=> UTP. ATP + UDP <=> ADP + UTP (R00156, EC 2.7.4.6). Catalysed by nucleoside-diphosphate kinase: 111353187, nmdyn-D7, 111353302, 111353981, awd; adenylate/nucleoside-diphosphate kinase: 111351889.
3) UTP => CTP. ATP + UTP + Ammonia <=> ADP + Orthophosphate + CTP (R00571, EC 6.3.4.2). Catalysed by CTP synthase: Ctps (111355553). Alternatively: ATP + UTP + L-Glutamine + H2O <=> ADP + Orthophosphate + CTP + L-Glutamate (R00573, EC 6.3.4.2). Catalysed by CTP synthase: Ctps.
4) CTP <=> CDP. ATP + CDP <=> ADP + CTP (R00570, EC 2.7.4.6). Catalysed by nucleoside-diphosphate kinase: 111353187, nmdyn-D7, 111353302, 111353981, awd; adenylate/nucleoside-diphosphate kinase: 111351889.

[Reaction sequence 4]
1) ADP => dADP. dADP + Thioredoxin disulfide + H2O <=> Thioredoxin + ADP (R02017, EC 1.17.4.1). Catalysed by ribonucleoside-diphosphate reductase subunit M1: RnrL; ribonucleoside-diphosphate reductase subunit M2: RnrS.
2) dADP => dATP. ATP + dADP <=> ADP + dATP (R01137, EC 2.7.4.6). Catalysed by nucleoside-diphosphate kinase: 111353187, nmdyn-D7, 111353302, 111353981, awd; adenylate/nucleoside-diphosphate kinase: 111351889.
3) New starting compound: GDP => dGDP. dGDP + Thioredoxin disulfide + H2O <=> GDP + Thioredoxin (R02019, EC 1.17.4.1). Catalysed by ribonucleoside-diphosphate reductase subunit M1: RnrL; ribonucleoside-diphosphate reductase subunit M2: RnrS.
4) dGDP => dGTP. ATP + dGDP <=> ADP + dGTP (R01857, EC 2.7.4.6). Catalysed by nucleoside-diphosphate kinase: 111353187, nmdyn-D7, 111353302, 111353981, awd; adenylate/nucleoside-diphosphate kinase: 111351889.
5) New starting compound: CDP => dCDP. dCDP + Thioredoxin disulfide + H2O <=> Thioredoxin + CDP (R02024, EC 1.17.4.1). Catalysed by ribonucleoside-diphosphate reductase subunit M1: RnrL; ribonucleoside-diphosphate reductase subunit M2: RnrS.
6) dCDP <=> dCTP. ATP + dCDP <=> ADP + dCTP (R02326, EC 2.7.4.6). Catalysed by nucleoside-diphosphate kinase: 111353187, nmdyn-D7, 111353302, 111353981, awd; adenylate/nucleoside-diphosphate kinase: 111351889.
7) New starting compound: UDP => dUDP. Reaction R02018 (RnrL, RnrS), as in step 1 of reaction sequence 2.
8) dUDP <=> dUTP. Reaction R02331 (111353187, nmdyn-D7, 111353302, 111353981, awd, 111351889), as in step 2 of reaction sequence 2.

[Reaction sequence 5]
1) L-Glutamine => Carbamoyl phosphate. 2 ATP + L-Glutamine + HCO3- + H2O <=> 2 ADP + Orthophosphate + L-Glutamate + Carbamoyl phosphate (R00575, EC 6.3.5.5). Catalysed by carbamoyl-phosphate synthase / aspartate carbamoyltransferase / dihydroorotase: rudimentary (111351829).
2) Carbamoyl phosphate => N-Carbamoyl-L-aspartate. Carbamoyl phosphate + L-Aspartate <=> Orthophosphate + N-Carbamoyl-L-aspartate (R01397, EC 2.1.3.2). Catalysed by carbamoyl-phosphate synthase / aspartate carbamoyltransferase / dihydroorotase: rudimentary.
3) N-Carbamoyl-L-aspartate <=> (S)-Dihydroorotate. (S)-Dihydroorotate + H2O <=> N-Carbamoyl-L-aspartate (R01993, EC 3.5.2.3). Catalysed by carbamoyl-phosphate synthase / aspartate carbamoyltransferase / dihydroorotase: rudimentary.
4) (S)-Dihydroorotate <=> Orotate. (S)-Dihydroorotate + Quinone <=> Orotate + Hydroquinone (R01868, EC 1.3.5.2). Catalysed by dihydroorotate dehydrogenase: Dhod (111362519).
5) Orotate + 5-Phospho-alpha-D-ribose 1-diphosphate <=> Orotidine 5'-phosphate. Orotidine 5'-phosphate + Diphosphate <=> Orotate + 5-Phospho-alpha-D-ribose 1-diphosphate (R01870, EC 2.4.2.10). Catalysed by uridine monophosphate synthetase: r-l (111359773).
6) Orotidine 5'-phosphate => UMP. Orotidine 5'-phosphate <=> UMP + CO2 (R00965, EC 4.1.1.23). Catalysed by uridine monophosphate synthetase: r-l.

[Further reactions]
* UMP => Uridine. UMP + H2O <=> Uridine + Orthophosphate (R00963, EC 3.1.3.5). Catalysed by 5'-nucleotidase: LOC111351020 (111351020), Nt5b (111363063).
* Uridine => UMP. ATP + Uridine <=> ADP + UMP (R00964, EC 2.7.1.48). Catalysed by uridine kinase: Uck (111353791), l(2)k01209 (111358915).
* Uracil <=> Pseudouridine 5'-phosphate. Uracil + D-Ribose 5-phosphate <=> Pseudouridine 5'-phosphate + H2O (R01055, EC 4.2.1.70). Catalysed by pseudouridylate synthase / pseudouridine kinase: 111352610.
* Uridine => UMP. UTP + Uridine <=> UDP + UMP (R00967). Catalysed by uridine kinase: Uck, l(2)k01209.
* Uridine => UMP. GTP + Uridine <=> GDP + UMP (R00968, EC 2.7.1.48). Catalysed by uridine kinase: Uck, l(2)k01209.
* Uridine => UMP. ITP + Uridine <=> IDP + UMP (R00970). Catalysed by uridine kinase: Uck, l(2)k01209.
* Uridine <=> Uracil. Uridine + Orthophosphate <=> Uracil + alpha-D-Ribose 1-phosphate (R01876, EC 2.4.2.3). Catalysed by uridine phosphorylase: 111348263, 111364810.
* Uridine => UMP. dGTP + Uridine <=> dGDP + UMP (R01880). Catalysed by uridine kinase: Uck, l(2)k01209.
* Uridine => UMP. dTTP + Uridine <=> dTDP + UMP (R02097). Catalysed by uridine kinase: Uck, l(2)k01209.
* Uridine => UMP. dCTP + Uridine <=> dCDP + UMP (R02327). Catalysed by uridine kinase: Uck, l(2)k01209.
* Uridine => UMP. dUTP + Uridine <=> dUDP + UMP (R02332). Catalysed by uridine kinase: Uck, l(2)k01209.
* UDP => UMP. UDP + H2O <=> UMP + Orthophosphate (R00155, EC 3.6.1.6). Catalysed by ectonucleoside triphosphate diphosphohydrolase 5/6: NTPase (111359969); soluble calcium-activated nucleotidase 1: 111363441.
* dUMP => dUDP. ATP + dUMP <=> ADP + dUDP (R02098, EC 2.7.4.9). Catalysed by dTMP kinase: 111359818.
* dUMP => Deoxyuridine. dUMP + H2O <=> Deoxyuridine + Orthophosphate (R02102, EC 3.1.3.5, 3.1.3.89). Catalysed by 5'-nucleotidase: LOC111351020, Nt5b; 5'-deoxynucleotidase: 111353148.
* Deoxyuridine => dUMP. ATP + Deoxyuridine <=> ADP + dUMP (R02099, EC 2.7.1.145). Catalysed by deoxynucleoside kinase: 111353352, 111359721.
* Deoxyuridine <=> Uracil. Deoxyuridine + Orthophosphate <=> Uracil + 2-Deoxy-D-ribose 1-phosphate (R02484, EC 2.4.2.3). Catalysed by uridine phosphorylase: 111348263, 111364810.
* dTMP => Thymidine. dTMP + H2O <=> Thymidine + Orthophosphate (R01569, EC 3.1.3.5, 3.1.3.89). Catalysed by 5'-nucleotidase: LOC111351020, Nt5b; 5'-deoxynucleotidase: 111353148.
* Thymidine => dTMP. ATP + Thymidine <=> ADP + dTMP (R01567, EC 2.7.1.145). Catalysed by deoxynucleoside kinase: 111353352, 111359721.
* Cytidine => CMP. ATP + Cytidine <=> ADP + CMP (R00513, EC 2.7.1.48). Catalysed by uridine kinase: Uck, l(2)k01209.
* CMP => Cytidine. CMP + H2O <=> Cytidine + Orthophosphate (R00511, EC 3.1.3.5, 3.1.3.91). Catalysed by 5'-nucleotidase: LOC111351020, Nt5b; 7-methylguanosine nucleotidase: cN-IIIB (111358292).
* Cytidine => CMP. UTP + Cytidine <=> UDP + CMP (R00516). Catalysed by uridine kinase: Uck, l(2)k01209.
* CMP <=> CDP. ATP + CMP <=> ADP + CDP (R00512, EC 2.7.4.14). Catalysed by UMP-CMP kinase: Dak1.
* dCMP => dUMP. dCMP + H2O <=> dUMP + Ammonia (R01663, EC 3.5.4.12). Catalysed by dCMP deaminase: 111354286.
* dCMP => Deoxycytidine. dCMP + H2O <=> Deoxycytidine + Orthophosphate (R01664, EC 3.1.3.5, 3.1.3.89). Catalysed by 5'-nucleotidase: LOC111351020, Nt5b; 5'-deoxynucleotidase: 111353148.
* Deoxycytidine => dCMP. ATP + Deoxycytidine <=> ADP + dCMP (R01666, EC 2.7.1.145). Catalysed by deoxynucleoside kinase: 111353352, 111359721.
* dCMP <=> dCDP. ATP + dCMP <=> ADP + dCDP (R01665, EC 2.7.4.14). Catalysed by UMP-CMP kinase: Dak1.
* 2'-Deoxy-5-hydroxymethylcytidine-5'-diphosphate => 2'-Deoxy-5-hydroxymethylcytidine-5'-triphosphate. 2'-Deoxy-5-hydroxymethylcytidine-5'-diphosphate + ATP <=> 2'-Deoxy-5-hydroxymethylcytidine-5'-triphosphate + ADP (R00139, EC 2.7.4.6). Catalysed by nucleoside-diphosphate kinase: 111353187, nmdyn-D7, 111353302, 111353981, awd.
* Cytidine => CMP. GTP + Cytidine <=> GDP + CMP (R00517, EC 2.7.1.48). Catalysed by uridine kinase: Uck, l(2)k01209.
* Cytidine => CMP. dATP + Cytidine <=> dADP + CMP (R01548). Catalysed by uridine kinase: Uck, l(2)k01209.
* Cytidine => CMP. dGTP + Cytidine <=> dGDP + CMP (R02091). Catalysed by uridine kinase: Uck, l(2)k01209.
* Cytidine => CMP. dCTP + Cytidine <=> dCDP + CMP (R02371). Catalysed by uridine kinase: Uck, l(2)k01209.
* Cytidine => CMP. dUTP + Cytidine <=> dUDP + CMP (R02372). Catalysed by uridine kinase: Uck, l(2)k01209.
* P1,P4-Bis(5'-uridyl) tetraphosphate => UTP. P1,P4-Bis(5'-uridyl) tetraphosphate + H2O <=> UTP + UMP (R00969, EC 3.6.1.17). Catalysed by bis(5'-nucleosidyl)-tetraphosphatase: Apf (111356184).
* Pseudouridine => Pseudouridine 5'-phosphate. ATP + Pseudouridine <=> ADP + Pseudouridine 5'-phosphate (R03315, EC 2.7.1.83). Catalysed by pseudouridylate synthase / pseudouridine kinase: 111352610.

This pathway is Pyrimidine metabolism - Spodoptera litura (tobacco cutworm).
KEGG pathway sliu00240
Class: Metabolism > Nucleotide metabolism

[Modules complete in this genome]
* Pyrimidine degradation, uracil => beta-alanine, thymine => 3-aminoisobutanoate (M00046)
* Pyrimidine ribonucleotide biosynthesis, UMP => UDP/UTP,CDP/CTP (M00052)
* Deoxyribonucleotide biosynthesis, ADP/GDP/CDP/UDP => dATP/dGTP/dCTP/dUTP (M00053)
* Pyrimidine deoxyribonucleotide biosynthesis, UDP => dTTP (M00938)
